Organism: Cannabis sativa Purple Kush
Source: Csativa_pkCyc enzyme list, placed on PMN pathways by enzyme name (computationally predicted pathway/genome database)

Steps:
1. α,α-trehalose + H2O => β-D-glucopyranose + α-D-glucopyranose (EC 3.2.1.28; location: periplasm (sensu Gram-negative Bacteria), cytosol)
   enzyme: trehalase, encoded by PK21260.1, PK17554.1
2. D-glucopyranose + ATP => D-glucopyranose 6-phosphate + ADP + H+ (EC 2.7.1.1, 2.7.1.2)
   enzyme: hexokinase, encoded by PK11934.1, PK12255.1, PK02381.1, PK02371.1, PK17988.1, PK20838.1, PK10375.1

Genes (9): PK21260.1, PK17554.1, PK11934.1, PK12255.1, PK02381.1, PK02371.1, PK17988.1, PK20838.1, PK10375.1

Pathway name: trehalose degradation II (cytosolic)

Identifier: PWY0-1182
Pathway class: Trehalose Degradation
Linked pathways: α,α-trehalose -> trehalose biosynthesis I; β-D-glucose 6-phosphate -> glycolysis I (from glucose 6-phosphate)
Evidence in the reference record: experimental

Summary (from the reference record of this pathway):
General information: Until recently, the existence of α,α-trehalose (a disaccharide widespread among microorganisms and invertebrates and involved in stress protection, particularly with regard to desiccation, freezing, and heat stress), in vascular plants was under debate. However, trehalose has since been shown to be present in Arabidopsis [PMID 11161063, 11520870]. Trehalase, the enzyme activity that hydrolyses α,α-trehalose, is present in all organs of higher plants, with the highest activities in flowers. In Arabidopsis, trehalase activity is present in multiple tissues and it is particularly high in flowers [PMID 11161063]. In Arabidopsis, the formation of Clubroot, a disease characterized by stunted growth and by gall formation in the root system of infected plants, resulted in a strong increase in trehalase activity in the roots (including the hypocotyls) [PMID 12118885].
